Solute transport > primary active transport > P-type ATPase superfamily > P4 family > phospholipid flippase complex
Citrus clementina, MapMan bin assignment (PLAZA 5.0)

Identifier: 24.1.2.4.1
Parent bin: Solute transport > primary active transport > P-type ATPase superfamily > P4 family
Child terms with annotated genes: Solute transport > primary active transport > P-type ATPase superfamily > P4 family > phospholipid flippase complex > P4-type ATPase component ALA (8); Solute transport > primary active transport > P-type ATPase superfamily > P4 family > phospholipid flippase complex > regulatory component ALIS (4)

Solute transport > primary active transport > P-type ATPase superfamily > P4 family > phospholipid flippase complex > P4-type ATPase component ALA (8):
LOC18043244 LOC18050048 LOC18052833 LOC18038708 LOC18037714 LOC18051816 LOC18043686 LOC18050689

Solute transport > primary active transport > P-type ATPase superfamily > P4 family > phospholipid flippase complex > regulatory component ALIS (4):
LOC18032090, LOC18038012, LOC18038176, LOC18051260
